4-aminobutanoate degradation in Poecilia reticulata

Class: Amino-acid degradation. Proteins placed by automatic annotation (unreviewed entries).

Member: succinate-semialdehyde dehydrogenase (NAD(+)) (EC 1.2.1.24); succinate-semialdehyde dehydrogenase [NAD(P)(+)] (EC 1.2.1.16). Genes: ENSPREG00000014817.1 (A0A3P9PJ57)
  succinate semialdehyde + NAD(+) + H2O = succinate + NADH + 2 H(+) [RHEA:13217]
